Cysteine Metabolism in Robiginitalea myxolifaciens DSM 21019
Subsystem of EMBL GEMs Robiginitalea myxolifaciens DSM 21019, a genome-scale metabolic model of Robiginitalea myxolifaciens DSM 21019. It holds 13 reactions and 18 genes.
The model file names no subsystems; reactions are grouped by the subsystem or pathway that their identifiers have in BiGG, VMH, KEGG or MetaCyc, so a group may be only a fragment of its pathway.

reaction | equation | compartment | EC | gene rule | PMID
Alanyl aminopeptidase (cys-gly) | Cys-Gly + H2O => L-Cysteine + Glycine | cytosol | 3.4.13.18 | WP_092980018.1 or WP_092982428.1 or WP_092983511.1 | -
Cysteine Desulfhydrase | L-Cysteine + H2O => Hydrogen sulfide + Ammonium + Pyruvate | cytosol | 4.4.1.8 | WP_092980451.1 or WP_092981613.1 or WP_092981969.1 | -
Cysteine synthase | O-Acetyl-L-serine + Hydrogen sulfide => Acetate + L-Cysteine + H+ | cytosol | 2.5.1.65 | WP_092982319.1 | -
Cysteine desulfurase | L-Cysteine => L-Alanine + Sulfur | cytosol | - | WP_092983511.1 | -
Cysteine transaminase | 2-Oxoglutarate + L-Cysteine <=> L-Glutamate + Mercaptopyruvate | cytosol | 2.6.1.3 | WP_092980425.1 | -
Sulfate adenyltransferase | ATP + GTP + H2O + Sulfate => Adenosine 5'-phosphosulfate + GDP + Phosphate + Diphosphate | cytosol | 2.7.7.4 | WP_092980141.1 or (WP_092982552.1 and WP_092982555.1) | -
Adenylyl-sulfate kinase | Adenosine 5'-phosphosulfate + ATP => ADP + H+ + 3'-Phosphoadenylyl sulfate | cytosol | 2.7.1.25 | WP_092979915.1 or WP_092982556.1 or (WP_092982552.1 and WP_092982555.1) | -
Phosphoadenylyl-sulfate reductase (thioredoxin) | 3'-Phosphoadenylyl sulfate + Reduced thioredoxin => 2 H+ + Adenosine 3',5'-bisphosphate + Sulfite + Oxidized thioredoxin | cytosol | 1.8.4.8 | WP_092980448.1 or WP_092980772.1 or (WP_092980448.1 and WP_092980651.1) or (WP_092980448.1 and WP_092980772.1) | -
3',5'-bisphosphate nucleotidase | H2O + Adenosine 3',5'-bisphosphate => AMP + Phosphate | cytosol | 3.1.3.7 | WP_092982558.1 | -
Sulfite reductase  NADPH2 | 5 H+ + 3 NADPH + Sulfite => 3 H2O + Hydrogen sulfide + 3 NADP+ | cytosol | 1.8.1.2 | - | -
Serine O-acetyltransferase | Acetyl-CoA + L-Serine <=> O-Acetyl-L-serine + CoA | cytosol | 2.3.1.30 | WP_092982320.1 | -
O-acetyl-L-serine sulfhydrylase | O-Acetyl-L-serine + Thiosulfate => Acetate + S-Sulfo-L-cysteine | cytosol | 2.5.1.47 | WP_092982319.1 | -
S-sulfo-L-cysteine sulfite lyase | 2 Reduced glutathione + S-Sulfo-L-cysteine => L-Cysteine + Oxidized glutathione + H+ + Sulfite | cytosol | - | - | -